MapMan bin: Cell wall organisation > hemicellulose > xylan > modification and degradation
Species: Tripterygium wilfordii
Database: MapMan bin assignment (PLAZA 5.0)
Identifier: 21.2.2.2
Parent bin: Cell wall organisation > hemicellulose > xylan
Child terms with annotated genes: Cell wall organisation > hemicellulose > xylan > modification and degradation > O-acetyltransferase (RWA) (4); Cell wall organisation > hemicellulose > xylan > modification and degradation > xylan O-acetyltransferase (XOAT) (12); Cell wall organisation > hemicellulose > xylan > modification and degradation > glucuronoxylan 4-O-methyltransferase (2); Cell wall organisation > hemicellulose > xylan > modification and degradation > endo-beta-1,4-xylanase (1)

Cell wall organisation > hemicellulose > xylan > modification and degradation > O-acetyltransferase (RWA) (4):
- TWI09G0710
- TWI09G0410
- TWI73G0563
- TWI53G0740

Cell wall organisation > hemicellulose > xylan > modification and degradation > xylan O-acetyltransferase (XOAT) (12):
TWI09G1454 TWI77G0799 TWI77G0743 TWI74G0244 TWI09G1495 TWI09G0697 TWI09G0799 TWI38G2178 TWI74G0734 TWI53G1059 TWI73G0103 TWI09G1090

Cell wall organisation > hemicellulose > xylan > modification and degradation > glucuronoxylan 4-O-methyltransferase (2):
- TWI39G0031
- TWI14G1138

Cell wall organisation > hemicellulose > xylan > modification and degradation > endo-beta-1,4-xylanase (1):
TWI56G0265
